UDP-alpha-D-xylose biosynthesis in Nocardioides kongjuensis

Class: Nucleotide-sugar biosynthesis. Proteins placed by automatic annotation (unreviewed entries).

Other members. Genes: BJ958_002960 (A0A852RU38)
